RNA biosynthesis > RNA polymerase II-dependent transcription > transcription elongation > SPT4-SPT5 transcription elongation complex
Oropetium thomaeum, MapMan bin assignment (PLAZA 5.0)

Identifier: 15.3.5.3
Parent bin: RNA biosynthesis > RNA polymerase II-dependent transcription > transcription elongation
Child terms with annotated genes: RNA biosynthesis > RNA polymerase II-dependent transcription > transcription elongation > SPT4-SPT5 transcription elongation complex > component SPT4 (1); RNA biosynthesis > RNA polymerase II-dependent transcription > transcription elongation > SPT4-SPT5 transcription elongation complex > component SPT5 (1)

RNA biosynthesis > RNA polymerase II-dependent transcription > transcription elongation > SPT4-SPT5 transcription elongation complex > component SPT4 (1):
Ot_Chr7_g10522

RNA biosynthesis > RNA polymerase II-dependent transcription > transcription elongation > SPT4-SPT5 transcription elongation complex > component SPT5 (1):
Ot_Chr2_g17184
